Glycogen biosynthesis in Octopus sinensis

Class: Glycan biosynthesis. Proteins placed by automatic annotation (unreviewed entries).

Member: glycogen(starch) synthase (EC 2.4.1.11). Genes: LOC115227749 (A0A6P7U056), LOC115217022 (A0A7E6F766)
  [(1->4)-alpha-D-glucosyl](n) + UDP-alpha-D-glucose = [(1->4)-alpha-D-glucosyl](n+1) + UDP + H(+) [RHEA:18549]
Member: UTP--glucose-1-phosphate uridylyltransferase (EC 2.7.7.9). Genes: LOC115220975 (A0A6P7T7Z0), LOC115228238 (A0A6P7TSH4)
  alpha-D-glucose 1-phosphate + UTP + H(+) = UDP-alpha-D-glucose + diphosphate [RHEA:19889]
